One subsystem of Lactobacillus kisonensis DSM 19906 = JCM 15041 (Tjmoutinho/Lactobacillus), a genome-scale metabolic model of Lentilactobacillus kisonensis DSM 19906 = JCM 15041: 4 reactions and 4 genes.
The model file names no subsystems; reactions are grouped by the subsystem or pathway that their identifiers have in BiGG, VMH, KEGG or MetaCyc, so a group may be only a fragment of its pathway.

- L-3-Aminobutyryl-CoA <=> NH3 + H+ + Crotonyl-CoA in the cytosol. L-3-Aminobutyryl-CoA ammonia-lyase (EC 4.3.1.14), encoded by 1423766_._3_._peg_._2464 or 1423766_._3_._peg_._2465.
- 2-Oxo-6-aminocaproate => H2O + H+ + delta1-Piperideine-2-carboxylate in the cytosol. 6-Amino-2-oxohexanoate cyclation, no gene assigned.
- D-Lysine <=> 2,5-Diaminohexanoate in the cytosol. D-2,6-Diaminohexanoic acid 5,6-aminomutase (EC 5.4.3.4), encoded by 1423766_._3_._peg_._2030.
- H2O + NADP + Lysopine <=> NADPH + Pyruvate + L-Lysine + H+ in the cytosol. N2-(D-1-carboxylethyl)-L-lysine:NADP+ oxidoreductase (L-lysine-forming) (EC 1.5.1.16), encoded by 1423766_._3_._peg_._2562.

Subsystem: Lysine degradation